One subsystem of AGORA2 Dorea longicatena ERR1022428, a genome-scale metabolic model of Dorea longicatena ERR1022428, version 2.01: 15 reactions and 21 genes.

1. 5-Aminopentanoate:lipoate oxidoreductase (cyclizing), EC 1.4.1.12, 1.21.4.1
   5-Aminopentanoate + Lipoate <-> dihydrolipoate + H+ + D-proline  (cytosol)
   Genes: (ERR1022428.contigs.RAST.CDS.878 or ERR1022428.contigs.RAST.CDS.877) or (ERR1022428.contigs.RAST.CDS.879 or ERR1022428.contigs.RAST.CDS.880 or ERR1022428.contigs.RAST.CDS.935 or ERR1022428.contigs.RAST.CDS.875) or (ERR1022428.contigs.RAST.CDS.935 or ERR1022428.contigs.RAST.CDS.875 or ERR1022428.contigs.RAST.CDS.880 or ERR1022428.contigs.RAST.CDS.879)

2. proline racemase, EC 5.1.1.4
   L-proline <-> D-proline  (cytosol)
   Genes: ERR1022428.contigs.RAST.CDS.873

3. 5-deoxyadenosine nuclosidase
   5-Deoxyadenosine + H2O -> 5-deoxyribose + Adenine  (cytosol)

4. acetylornithine transaminase, EC 2.6.1.11
   N(2)-acetyl-L-ornithine + 2-Oxoglutarate <-> 2-acetamido-5-oxopentanoate + L-glutamate  (cytosol)
   Genes: ERR1022428.contigs.RAST.CDS.3176 or ERR1022428.contigs.RAST.CDS.43

5. ornithine transacetylase, EC 2.3.1.35
   N(2)-acetyl-L-ornithine + L-glutamate <-> N-acetyl-L-glutamate(2-) + Ornithine  (cytosol)
   Genes: ERR1022428.contigs.RAST.CDS.45

6. acetylglutamate kinase, EC 2.7.2.8
   N-acetyl-L-glutamate(2-) + ATP -> N-acetyl-L-gamma-glutamyl phosphate(3-) + ADP  (cytosol)
   Genes: ERR1022428.contigs.RAST.CDS.44

7. ornithine cyclodeaminase, EC 4.3.1.12
   Ornithine -> Ammonium + L-proline  (cytosol)
   Genes: ERR1022428.contigs.RAST.CDS.1385

8. L-ProlineNADP+ 5-oxidoreductase, EC 1.5.1.2
   NADP+ + L-proline <-> 1-Pyrroline-5-carboxylate + 2 H+ + NADPH  (cytosol)
   Genes: ERR1022428.contigs.RAST.CDS.383 or ERR1022428.contigs.RAST.CDS.442

9. Pyrroline-5-Carboxylate Reductase, EC 1.5.1.2
   1-Pyrroline-5-carboxylate + 2 H+ + NADPH -> NADP+ + L-proline  (cytosol)

10. L-ProlineNAD+ 5-Oxidoreductase, EC 1.5.1.2, 1.5.99.8
   NAD+ + L-proline -> 1-Pyrroline-5-carboxylate + 2 H+ + NADH  (cytosol)
   Genes: ERR1022428.contigs.RAST.CDS.442 or ERR1022428.contigs.RAST.CDS.383

11. allophanate hydrolase, EC 3.5.1.54
   Allophanate + H2O + 3 H+ -> 2 CO2 + 2 Ammonium  (cytosol)
   Genes: unknown gene and ERR1022428.contigs.RAST.CDS.799

12. Carbamate kinase
   ATP + CO2 + Ammonium -> ADP + Carbamoyl phosphate + 2 H+  (cytosol)
   Genes: ERR1022428.contigs.RAST.CDS.393

13. L-Erythro-4-Hydroxyglutamate:2-Oxoglutarate Aminotransferase, EC 2.6.1.1
   2-Oxoglutarate + erythro-4-hydroxy-L-glutamate(1-) -> 4-hydroxy-2-oxoglutarate(2-) + L-glutamate  (cytosol)
   Genes: ERR1022428.contigs.RAST.CDS.2329 or ERR1022428.contigs.RAST.CDS.268 or ERR1022428.contigs.RAST.CDS.795

14. Hydroxyproline dehydratase
   trans-4-hydroxy-L-proline -> 1-Pyrroline-5-carboxylate + H2O + H+  (cytosol)

15. methylthioadenosine nucleosidase, EC 3.2.2.16
   5-Methylthioadenosine + H2O -> 5-Methylthio-D-ribose + Adenine  (cytosol)
   Genes: (ERR1022428.contigs.RAST.CDS.2758 or ERR1022428.contigs.RAST.CDS.394) and (ERR1022428.contigs.RAST.CDS.394 or ERR1022428.contigs.RAST.CDS.2758)

Subsystem: Arginine and proline metabolism